# Phytohormone action > cytokinin > perception and signal transduction > receptor protein (AHK)

Organism: Durio zibethinus
Source: MapMan bin assignment (PLAZA 5.0)

Genes assigned to this bin (7):
- Duzib133G0898
- Duzib138G1724
- Duzib248G0484
- Duzib248G1570
- Duzib251G0585
- Duzib251G0681
- Duzib268G0709

Identifier: 11.4.2.1
Parent bin: Phytohormone action > cytokinin > perception and signal transduction
